Mismatch repair - Ruminiclostridium cellulolyticum
KEGG pathway cce03430
Organism: Ruminiclostridium cellulolyticum (Prokaryotes > Bacteria > Clostridia > Ruminiclostridium)
Derived from the reference map by orthology, which does not show that the pathway is active here.
Class: Genetic Information Processing > Replication and repair

Genes
- Ccel_1697: DNA mismatch repair protein MutS [K03555]
- Ccel_1470: MutS2 family protein [K07456]
- Ccel_1433: DNA mismatch repair protein MutS domain protein [K07456]
- Ccel_1696: DNA mismatch repair protein MutL [K03572]
- Ccel_0661: UvrD/REP helicase [K03657; EC 5.6.2.4]
- Ccel_0373: ATP-dependent DNA helicase PcrA [K03657; EC 5.6.2.4]
- Ccel_1050: conserved hypothetical protein [K03657; EC 5.6.2.4]
- Ccel_3423: superfamily I DNA helicase [K03657; EC 5.6.2.4]
- Ccel_1904: exodeoxyribonuclease VII, large subunit [K03601; EC 3.1.11.6]
- Ccel_1903: exodeoxyribonuclease VII, small subunit [K03602; EC 3.1.11.6]
- Ccel_1953: single-stranded-DNA-specific exonuclease RecJ [K07462; EC 3.1.-.-]
- Ccel_0056: single-strand binding protein [K03111]
- Ccel_3087: single-strand binding protein [K03111]
- Ccel_1459: DNA polymerase III, alpha subunit [K02337; EC 2.7.7.7]
- Ccel_0452: DNA polymerase III, alpha subunit [K03763; EC 2.7.7.7]
- Ccel_0002: DNA polymerase III, beta subunit [K02338; EC 2.7.7.7]
- Ccel_0242: DNA polymerase III, subunits gamma and tau [K02343; EC 2.7.7.7]
- Ccel_1954: DNA polymerase III, delta subunit [K02340; EC 2.7.7.7]
- Ccel_0159: DNA polymerase III, delta prime subunit [K02341; EC 2.7.7.7]
- Ccel_1976: DNA ligase, NAD-dependent [K01972; EC 6.5.1.2]
- Ccel_0834: DNA adenine methylase [K06223; EC 2.1.1.72]
- Ccel_2787: D12 class N6 adenine-specific DNA methyltransferase [K06223; EC 2.1.1.72]
